L-homocysteine biosynthesis in Corynebacterium mustelae

Class: Amino-acid biosynthesis. Proteins placed by automatic annotation (unreviewed entries).

Sub-pathway: L-homocysteine from S-adenosyl-L-homocysteine
Step 1 of 1: adenosylhomocysteinase (EC 3.13.2.1). Genes: ahcY (CMUST_03855, A0A0G3GX79)
  S-adenosyl-L-homocysteine + H2O = L-homocysteine + adenosine [RHEA:21708]
